Organism: Chlamydomonas reinhardtii
Source: MapMan bin assignment (PLAZA 5.0)

Glycosylation (36):
CHLRE_01g032600v5, CHLRE_01g041300v5, CHLRE_01g058521v5, CHLRE_02g095147v5, CHLRE_02g108400v5, CHLRE_02g111000v5, CHLRE_03g150950v5, CHLRE_03g190500v5, CHLRE_06g277700v5, CHLRE_06g288500v5, CHLRE_07g330100v5, CHLRE_07g332500v5, CHLRE_08g368450v5, CHLRE_09g387245v5, CHLRE_09g389763v5, CHLRE_09g392245v5, CHLRE_11g467726v5, CHLRE_11g467779v5, CHLRE_11g480851v5, CHLRE_12g516550v5, CHLRE_12g523300v5, CHLRE_12g531450v5, CHLRE_12g552851v5, CHLRE_13g568200v5, CHLRE_13g579734v5,
CHLRE_13g585850v5, CHLRE_14g614100v5, CHLRE_14g629000v5, CHLRE_16g652850v5, CHLRE_16g663100v5, CHLRE_16g667701v5, CHLRE_16g669950v5, CHLRE_16g675602v5, CHLRE_16g690000v5, CHLRE_17g720950v5, CHLRE_17g738250v5

Methylation (4):
CHLRE_03g145247v5, CHLRE_03g145427v5, CHLRE_12g558100v5, CHLRE_13g571950v5

Targeting peptide maturation (27):
CHLRE_01g020918v5 CHLRE_01g027100v5 CHLRE_01g046150v5 CHLRE_01g049350v5 CHLRE_02g078858v5 CHLRE_02g083065v5 CHLRE_03g144164v5 CHLRE_03g206929v5 CHLRE_06g265850v5 CHLRE_06g294400v5 CHLRE_07g323050v5 CHLRE_07g332550v5 CHLRE_07g332786v5 CHLRE_07g342920v5 CHLRE_07g344350v5 CHLRE_09g406800v5 CHLRE_10g420550v5 CHLRE_10g453807v5 CHLRE_11g467655v5 CHLRE_12g523850v5 CHLRE_12g524200v5 CHLRE_13g576300v5 CHLRE_14g620400v5 CHLRE_14g628800v5 CHLRE_17g697934v5
CHLRE_17g722800v5 CHLRE_17g723250v5

Cysteine disulfide formation (11):
CHLRE_02g088200v5, CHLRE_03g173200v5, CHLRE_04g230928v5, CHLRE_07g328150v5, CHLRE_07g339200v5, CHLRE_12g493150v5, CHLRE_12g518200v5, CHLRE_14g633000v5, CHLRE_16g656551v5, CHLRE_16g692751v5, CHLRE_17g723150v5

Folding (46):
CHLRE_01g001750v5 CHLRE_01g002300v5 CHLRE_01g012150v5 CHLRE_01g017200v5 CHLRE_01g037400v5 CHLRE_01g047700v5 CHLRE_02g092250v5 CHLRE_02g095097v5 CHLRE_02g095122v5 CHLRE_02g106150v5 CHLRE_03g189800v5 CHLRE_04g215950v5 CHLRE_06g262300v5 CHLRE_06g284900v5 CHLRE_06g303300v5 CHLRE_07g315700v5 CHLRE_07g350400v5 CHLRE_09g398067v5 CHLRE_09g399300v5 CHLRE_10g417500v5 CHLRE_10g453900v5 CHLRE_10g454250v5 CHLRE_10g457000v5 CHLRE_10g460600v5 CHLRE_10g460650v5
CHLRE_11g478700v5 CHLRE_11g478750v5 CHLRE_11g479050v5 CHLRE_11g479850v5 CHLRE_12g495951v5 CHLRE_12g499400v5 CHLRE_12g530300v5 CHLRE_12g533800v5 CHLRE_12g534700v5 CHLRE_12g544113v5 CHLRE_12g544114v5 CHLRE_12g544150v5 CHLRE_12g544200v5 CHLRE_13g586300v5 CHLRE_13g588100v5 CHLRE_14g616100v5 CHLRE_14g619300v5 CHLRE_16g671900v5 CHLRE_16g675500v5 CHLRE_16g675550v5 CHLRE_17g733250v5

Acetylation (10):
- CHLRE_16g662650v5 (uncharacterized protein)
- CHLRE_06g278225v5 (uncharacterized protein)
- CHLRE_13g572150v5 (uncharacterized protein)
- CHLRE_10g431450v5 (uncharacterized protein)
- CHLRE_14g623800v5 (uncharacterized protein)
- CHLRE_11g475050v5 (uncharacterized protein)
- CHLRE_02g101850v5 (uncharacterized protein)
- CHLRE_08g364450v5 (uncharacterized protein)
- CHLRE_06g300650v5 (uncharacterized protein)
- CHLRE_08g383150v5 (uncharacterized protein)

Lipidation (16):
CHLRE_06g251100v5, CHLRE_12g511640v5, CHLRE_01g013400v5, CHLRE_07g320650v5, CHLRE_10g425200v5, CHLRE_03g153800v5, CHLRE_14g612500v5, CHLRE_10g446700v5, CHLRE_01g006800v5, CHLRE_02g109850v5, CHLRE_01g055424v5, CHLRE_03g150400v5, CHLRE_10g441100v5, CHLRE_06g300100v5, CHLRE_01g016950v5, CHLRE_14g616200v5

Phosphorylation (173):
CHLRE_01g001800v5 CHLRE_01g008550v5 CHLRE_01g009500v5 CHLRE_01g010000v5 CHLRE_01g014600v5 CHLRE_01g016556v5 CHLRE_01g024550v5 CHLRE_01g024650v5 CHLRE_01g024750v5 CHLRE_01g024800v5 CHLRE_01g029850v5 CHLRE_01g030200v5 CHLRE_01g031900v5 CHLRE_01g036150v5 CHLRE_01g040150v5 CHLRE_01g040200v5 CHLRE_01g043850v5 CHLRE_01g047900v5 CHLRE_01g050850v5 CHLRE_01g055420v5 CHLRE_02g090700v5 CHLRE_02g102950v5 CHLRE_02g105600v5 CHLRE_02g107800v5 CHLRE_02g108000v5
CHLRE_02g110850v5 CHLRE_02g114500v5 CHLRE_02g114750v5 CHLRE_02g120250v5 CHLRE_02g145300v5 CHLRE_02g146500v5 CHLRE_03g158500v5 CHLRE_03g159016v5 CHLRE_03g159150v5 CHLRE_03g159900v5 CHLRE_03g164900v5 CHLRE_03g166750v5 CHLRE_03g168150v5 CHLRE_03g185200v5 CHLRE_03g193350v5 CHLRE_03g194100v5 CHLRE_03g199000v5 CHLRE_03g199983v5 CHLRE_03g201400v5 CHLRE_03g211073v5 CHLRE_04g211600v5 CHLRE_04g213904v5 CHLRE_04g215400v5 CHLRE_04g220700v5 CHLRE_04g226200v5
CHLRE_04g228900v5 CHLRE_05g232750v5 CHLRE_05g246552v5 CHLRE_06g248850v5 CHLRE_06g249150v5 CHLRE_06g260600v5 CHLRE_06g267250v5 CHLRE_06g268150v5 CHLRE_06g269801v5 CHLRE_06g281100v5 CHLRE_06g284450v5 CHLRE_06g290500v5 CHLRE_06g292550v5 CHLRE_06g292700v5 CHLRE_06g308350v5 CHLRE_07g316600v5 CHLRE_07g317300v5 CHLRE_07g319850v5 CHLRE_07g323100v5 CHLRE_07g325727v5 CHLRE_07g326800v5 CHLRE_07g328850v5 CHLRE_07g328900v5 CHLRE_07g337300v5 CHLRE_07g339100v5
CHLRE_07g341700v5 CHLRE_07g351150v5 CHLRE_07g355400v5 CHLRE_08g369150v5 CHLRE_08g371052v5 CHLRE_08g372550v5 CHLRE_08g373300v5 CHLRE_08g375000v5 CHLRE_08g380600v5 CHLRE_08g381950v5 CHLRE_08g384900v5 CHLRE_08g385050v5 CHLRE_08g385850v5 CHLRE_09g387023v5 CHLRE_09g387950v5 CHLRE_09g388000v5 CHLRE_09g389949v5 CHLRE_09g391245v5 CHLRE_09g391541v5 CHLRE_09g395100v5 CHLRE_09g395150v5 CHLRE_09g398150v5 CHLRE_09g405900v5 CHLRE_09g412750v5 CHLRE_09g416950v5
CHLRE_10g424700v5 CHLRE_10g428150v5 CHLRE_10g428650v5 CHLRE_10g429800v5 CHLRE_10g430800v5 CHLRE_10g443300v5 CHLRE_10g443550v5 CHLRE_10g454450v5 CHLRE_10g457500v5 CHLRE_10g462350v5 CHLRE_10g463700v5 CHLRE_10g464100v5 CHLRE_10g465900v5 CHLRE_10g466350v5 CHLRE_11g477300v5 CHLRE_11g481000v5 CHLRE_11g481400v5 CHLRE_12g483650v5 CHLRE_12g484350v5 CHLRE_12g484800v5 CHLRE_12g494900v5 CHLRE_12g499500v5 CHLRE_12g500350v5 CHLRE_12g505950v5 CHLRE_12g508900v5
CHLRE_12g509000v5 CHLRE_12g511850v5 CHLRE_12g524450v5 CHLRE_12g529150v5 CHLRE_12g532050v5 CHLRE_12g534650v5 CHLRE_12g544400v5 CHLRE_12g549750v5 CHLRE_12g549800v5 CHLRE_12g550300v5 CHLRE_12g560350v5 CHLRE_13g565260v5 CHLRE_13g567200v5 CHLRE_13g567550v5 CHLRE_13g567800v5 CHLRE_13g570350v5 CHLRE_13g575650v5 CHLRE_13g579200v5 CHLRE_13g580900v5 CHLRE_13g581850v5 CHLRE_13g603600v5 CHLRE_13g604350v5 CHLRE_13g607300v5 CHLRE_14g612000v5 CHLRE_14g619166v5
CHLRE_14g625050v5 CHLRE_14g632767v5 CHLRE_16g654850v5 CHLRE_16g654900v5 CHLRE_16g659400v5 CHLRE_16g661100v5 CHLRE_16g665600v5 CHLRE_16g666200v5 CHLRE_16g666300v5 CHLRE_16g679893v5 CHLRE_16g683650v5 CHLRE_16g688526v5 CHLRE_16g695218v5 CHLRE_17g700166v5 CHLRE_17g701300v5 CHLRE_17g705000v5 CHLRE_17g705350v5 CHLRE_17g713025v5 CHLRE_17g717300v5 CHLRE_17g718800v5 CHLRE_17g733300v5 CHLRE_17g745447v5 CHLRE_19g750597v5

Tyrosine sulfation (1):
CHLRE_01g022600v5

S-nitrosylation (2):
- CHLRE_12g543350v5 (uncharacterized protein)
- CHLRE_12g543400v5 (uncharacterized protein)

S-glutathionylation (3):
CHLRE_12g513750v5, CHLRE_12g550400v5, CHLRE_13g584200v5

Hydroxylation (15):
CHLRE_01g014650v5, CHLRE_02g081600v5, CHLRE_02g084400v5, CHLRE_02g084450v5, CHLRE_03g160200v5, CHLRE_03g179500v5, CHLRE_04g217931v5, CHLRE_05g244700v5, CHLRE_08g369300v5, CHLRE_10g424900v5, CHLRE_10g428500v5, CHLRE_10g443050v5, CHLRE_10g459900v5, CHLRE_11g481200v5, CHLRE_14g626200v5

MapMan bin: Protein modification
Identifier: 18
Child terms with annotated genes: Protein modification > glycosylation (36); Protein modification > methylation (4); Protein modification > targeting peptide maturation (27); Protein modification > cysteine disulfide formation (11); Protein modification > protein folding (46); Protein modification > acetylation (10); Protein modification > lipidation (16); Protein modification > phosphorylation (173); Protein modification > tyrosine sulfation (1); Protein modification > S-nitrosylation (2); Protein modification > S-glutathionylation (3); Protein modification > hydroxylation (15)
